Subunit: KCTD16
Organism: Homo sapiens

Predicted complexes listed under this subunit:
KCTD16, ZFP69B [hu.MAP3]